MapMan bin: Protein biosynthesis > organelle machinery > plastidial ribosome > large ribosomal subunit proteome > component psRPL3
Species: Dioscorea dumetorum
Database: MapMan bin assignment (PLAZA 5.0)
Identifier: 17.7.2.1.3
Parent bin: Protein biosynthesis > organelle machinery > plastidial ribosome > large ribosomal subunit proteome

Genes assigned to this bin (1):
- DDU347G0007
